Organism: Vibrio cincinnatiensis DSM 19608. Proteins placed by automatic annotation (unreviewed entries).

Sub-pathway: (R)-pantoate from 3-methyl-2-oxobutanoate
Step 1 of 2: 3-methyl-2-oxobutanoate hydroxymethyltransferase (EC 2.1.2.11). Genes: panB (SAMN02745782_01651, A0A1T4PC97)
  (6R)-5,10-methylene-5,6,7,8-tetrahydrofolate + 3-methyl-2-oxobutanoate + H2O = 2-dehydropantoate + (6S)-5,6,7,8-tetrahydrofolate [RHEA:11824]
Step 2 of 2: 2-dehydropantoate 2-reductase (EC 1.1.1.169). Genes: SAMN02745782_01251 (A0A1T4N8E7)
  (R)-pantoate + NADP(+) = 2-dehydropantoate + NADPH + H(+) [RHEA:16233]

Sub-pathway: (R)-pantothenate from (R)-pantoate and beta-alanine
Step 1 of 1: pantoate--beta-alanine ligase (AMP-forming) (EC 6.3.2.1). Genes: panC (SAMN02745782_01650, A0A1T4PBT7)
  (R)-pantoate + beta-alanine + ATP = (R)-pantothenate + AMP + diphosphate + H(+) [RHEA:10912]

Pathway: (R)-pantothenate biosynthesis (cofactor biosynthesis) in Vibrio cincinnatiensis DSM 19608.
